Organism: Macaca fascicularis. Proteins placed by automatic annotation (unreviewed entries).

Sub-pathway: GDP-L-fucose from GDP-alpha-D-mannose
Step 1 of 2: GDP-mannose 4,6-dehydratase (EC 4.2.1.47). Genes: I7GL28, ENSMFAG00000031316.2 (A0A2K5UUW5)
  GDP-alpha-D-mannose = GDP-4-dehydro-alpha-D-rhamnose + H2O [RHEA:23820]

Not placed at a step:
Other members. Genes: ENSMFAG00000045210.2 (G7PD36)

Pathway: GDP-L-fucose biosynthesis via de novo pathway (nucleotide-sugar biosynthesis) in Macaca fascicularis.
